Folate Metabolism in Caballeronia sordidicola
Subsystem of EMBL GEMs Caballeronia sordidicola, a genome-scale metabolic model of Caballeronia sordidicola. It holds 13 reactions and 16 genes.
The model file names no subsystems; reactions are grouped by the subsystem or pathway that their identifiers have in BiGG, VMH, KEGG or MetaCyc, so a group may be only a fragment of its pathway.

reaction | equation | compartment | EC | gene rule | PMID
GCALDD: Glycolaldehyde dehydrogenase | Glycolaldehyde + H2O + NAD+ => Glycolate + 2 H+ + NADH | cytosol | 1.2.1.21 | WP_060819454.1 or WP_060856341.1 | -
HPPK: 2-amino-4-hydroxy-6-hydroxymethyldihydropteridine diphosphokinase | ATP + 2 Amino 4 hydroxy 6 hydroxymethyl 7 8 dihydropteridine => AMP + H+ + 2 Amino 4 hydroxy 6 hydroxymethyl 7 8 dihydropteridine diphosphate | cytosol | - | WP_060858870.1 | -
FOLD3: Dihydropteroate synthase | 4-Aminobenzoate + 2 Amino 4 hydroxy 6 hydroxymethyl 7 8 dihydropteridine diphosphate => Dihydropteroate + Diphosphate | cytosol | 2.5.1.15 | WP_060819752.1 | -
DHFOR2: Dihydrofolate reductase | 7,8-Dihydrofolate + NADP+ <=> NADPH + Folate | cytosol | - | WP_060856156.1 | -
FOLR2: Folate reductase | NADPH + Folate => 7,8-Dihydrofolate + NADP+ | cytosol | 1.5.1.3 | WP_060856156.1 | -
FOMETRi: Aminomethyltransferase | 5-Formyltetrahydrofolate + H+ => H2O + 5,10-Methenyltetrahydrofolate | cytosol | 2.1.2.10 | WP_082850373.1 | -
MTHFC: Methenyltetrahydrofolate cyclohydrolase | H2O + 5,10-Methenyltetrahydrofolate <=> 10-Formyltetrahydrofolate + H+ | cytosol | 3.5.4.9 | WP_060816917.1 | -
FTHFD: Formyltetrahydrofolate deformylase | 10-Formyltetrahydrofolate + H2O => Formate + H+ + 5,6,7,8-Tetrahydrofolate | cytosol | 3.5.1.10 | WP_060817274.1 or WP_060817825.1 | -
GLYCL: Glycine Cleavage System | Glycine + NAD+ + 5,6,7,8-Tetrahydrofolate => CO2 + 5,10-Methylenetetrahydrofolate + NADH + Ammonium | cytosol | 2.1.2.10 | (WP_060817641.1 and WP_060817642.1 and WP_060817643.1 and WP_060818993.1) or (WP_060817641.1 and WP_060817642.1 and WP_060817643.1 and WP_075643216.1) | -
MTHFD: Methylenetetrahydrofolate dehydrogenase (NADP) | 5,10-Methylenetetrahydrofolate + NADP+ <=> 5,10-Methenyltetrahydrofolate + NADPH | cytosol | 1.5.1.5 | WP_060816917.1 | -
THFAT: Tetrahydrofolate aminomethyltransferase | H2O + 5,10-Methenyltetrahydrofolate => 5-Formyltetrahydrofolate + H+ | cytosol | 2.1.2.10 | WP_060858018.1 | -
FTHFCL: 5 formethyltetrahydrofolate cyclo ligase | 5-Formyltetrahydrofolate + ATP => ADP + 5,10-Methenyltetrahydrofolate + Phosphate | cytosol | 6.3.3.2 | WP_082850373.1 | -
MTHFR3: 5 10 methylenetetrahydrofolatereductase  NADPH | 2 H+ + 5,10-Methylenetetrahydrofolate + NADPH => 5-Methyltetrahydrofolate + NADP+ | cytosol | 1.5.1.20 | WP_060817652.1 | -